Phosphatidylethanolamine biosynthesis in Pyrenophora seminiperda CCB06

Class: Phospholipid metabolism. Proteins placed by automatic annotation (unreviewed entries).

Sub-pathway: phosphatidylethanolamine from CDP-diacylglycerol
Step 1 of 2: CDP-diacylglycerol--serine O-phosphatidyltransferase (EC 2.7.8.8). Genes: GMOD_00000290 (A0A3M7M6V0)
  a CDP-1,2-diacyl-sn-glycerol + L-serine = a 1,2-diacyl-sn-glycero-3-phospho-L-serine + CMP + H(+) [RHEA:16913]
Step 2 of 2: phosphatidylserine decarboxylase (EC 4.1.1.65). Genes: PSD2 (GMOD_00005728, A0A3M7M9J9), PSD1 (GMOD_00009594, A0A3M7MF58)
  a 1,2-diacyl-sn-glycero-3-phospho-L-serine + H(+) = a 1,2-diacyl-sn-glycero-3-phosphoethanolamine + CO2 [RHEA:20828]

Not placed at a step:
Other members. Genes: GMOD_00005347 (A0A3M7LVN3)
